MFAP5 effect on permeability and motility of endothelial cells via cytoskeleton rearrangement
Sus scrofa pathway, WikiPathways WP4560
This pathway was inferred from Homo sapiens pathway WP4560.gpml (WP4560_r140099) with a 94.0% conversion rate.
Classified as: cancer pathway; endothelial cell; neoplastic cell; fibroblast; ovarian cancer

Proposed signaling pathways by which MFAP5 induces LPP expression and increases the permeability and motility of endothelial cells via cytoskeleton rearrangement.
The activation of the MFAP5-mediated signaling cascade in endothelial cells up-regulates LPP expression and subsequently promotes the motility of endothelial cells and the permeability of the endothelial cell monolayer. 

Adapted from supplemental figure 11 from Leung et al.

Steps of the pathway:
- Ca²⁺ [ER] leads to Ca²⁺ [endothelial cell] (catalysed by ITPR1 [ER])
- TJP1:LPP:ACTN1 complex leads to VCL:LPP:ACTN1 complex
- CREB1 [endothelial cell] leads to CREB1 {P} [endothelial cell] (catalysed by (MAPK1 {P}, MAPK3 {P}))
- CREB1 {P} [endothelial cell] leads to CREB1 {P} [nucleus]
- CREB1 {P} [nucleus] -> JUN {P} [nucleus] (transcription/translation)
- JUN {P} [nucleus] -> LPP [nucleus] (transcription/translation)
- LPP [nucleus] leads to LPP [endothelial cell]
- Ca²⁺ [endothelial cell] leads to MYLK {P} [endothelial cell]
- MYLK {P} [endothelial cell] leads to MYL2 {P} [endothelial cell]
- (MAPK1, MAPK3) leads to (MAPK1 {P}, MAPK3 {P}) (catalysed by PLCG1 {P} [endothelial cell])
- (MAPK1 {P}, MAPK3 {P}) leads to MYLK {P} [endothelial cell]
- PLCG1 [endothelial cell] leads to PLCG1 {P} [endothelial cell] (catalysed by PRKCQ {P} [endothelial cell])
- PTK2 [endothelial cell] leads to PTK2 {P} [endothelial cell] (catalysed by ITGAV:ITGB3 complex)
- PRKCQ [endothelial cell] leads to PRKCQ {P} [endothelial cell] (catalysed by PTK2 {P} [endothelial cell])
- Ca²⁺ leads to Ca²⁺ [endothelial cell] (catalysed by Calcium channel)
- MFAP5 binds ITGAV:ITGB3 complex

Also drawn, without a connecting line: PXN [endothelial cell]

Gene products (18): ITPR1, TJP1, ITGAV, MYL2, PTK2, MAPK1, JUN, MYLK, MFAP5, VCL, ITGB3, LPP, ACTN1, CREB1, MAPK3, PXN, PLCG1, PRKCQ

Small molecules: Ca²⁺ (CHEBI:29108)

Diagram labels: Nucleus; Endothelial cell; Cancer-associated fibroblast; Ovarian cancer cell
References:
- Leung CS et al. (2018) Cancer-associated fibroblasts regulate endothelial adhesion protein LPP to promote ovarian cancer chemoresistance. J Clin Invest. PMID 29251630